2666100.4 (emmamglass/ProbioticsAndWomensHealth): Selenocompound metabolism
Organism: Neisseria brasiliensis
5 reactions and 22 genes.
The model file names no subsystems; reactions are grouped by the subsystem or pathway that their identifiers have in BiGG, VMH, KEGG or MetaCyc, so a group may be only a fragment of its pathway.
Gene identifiers with a prefix, such as sno:Snov_3279, appear to be sequence matches in KEGG and can belong to other species.

1. ATP:selenate adenylyltransferase (rxn23129_c), EC 2.7.7.4
   Selenate + ATP <=> PPi + Adenylylselenate  (cytosol)
   Genes: sno:Snov_3279 or nbl:GJV52_09725 or trb:HB776_07385 or taz:TREAZ_1731 or rpt:Rpal_0824 or mee:DA075_27050 or pmob:HG718_01310 or pgz:C2E15_16770 or nbl:GJV52_09655 or met:M446_5479

2. Selenocystathionine L-homocysteine-lyase (deaminating) (rxn03379_c), EC 4.4.1.8
   Selenocystathionine + H2O <=> NH3 + Pyruvate + Selenohomocysteine  (cytosol)
   Genes: nbl:GJV52_12950 or fia:NA23_01565

3. 5-methyltetrahydropteroyltri-L-glutamate:L-selenohomocysteine Se-methyltransferase (rxn16206_c), EC 2.1.1.13, 2.1.1.14
   Selenohomocysteine + 5-Methyltetrahydropteroyltri-L-glutamate <=> Tetrahydropteroyltri-L-glutamate + Selenomethionine  (cytosol)
   Genes: nbl:GJV52_10540 or nbl:GJV52_07275 or nbl:GJV52_11950 or nbl:GJV52_09795

4. Hydrogen selenide:NADP+ oxidoreductase (rxn32752_c), EC 1.8.1.-, 1.8.1.9
   Selenite + 3 NADPH + 4 H+ <=> Selenide + 3 H2O + 3 NADP  (cytosol)
   Genes: rha:RHA1_ro11234 or tfa:BW733_11380 or sali:L593_11230 or ipo:Ilyop_2474 or nbl:GJV52_11790 or hdl:HALDL1_09755

5. methaneselenol:NADP+ oxidoreductase (rxn16213_c), EC 1.8.1.9
   Methylselenic acid + 2 NADPH + 3 H+ <=> Methaneselenol + 2 H2O + 2 NADP  (cytosol)
   Genes: rha:RHA1_ro11234 or tfa:BW733_11380 or sali:L593_11230 or ipo:Ilyop_2474 or nbl:GJV52_11790 or hdl:HALDL1_09755

Genes: sno:Snov_3279, nbl:GJV52_09725, trb:HB776_07385, taz:TREAZ_1731, rpt:Rpal_0824, mee:DA075_27050, pmob:HG718_01310, pgz:C2E15_16770, nbl:GJV52_09655, met:M446_5479, nbl:GJV52_10540, nbl:GJV52_07275, nbl:GJV52_11950, nbl:GJV52_09795, nbl:GJV52_12950, fia:NA23_01565, rha:RHA1_ro11234, tfa:BW733_11380, sali:L593_11230, ipo:Ilyop_2474, nbl:GJV52_11790, hdl:HALDL1_09755